One subsystem of Path2Models BMID000000141064, a genome-scale metabolic model of Pectobacterium wasabiae (strain WPP163): 28 reactions and 35 genes.
The model assigns no subsystems; reactions are grouped by the KEGG pathway of their KEGG reaction, so a group may be only a fragment of its pathway. Arrows are two-way because the pipeline did not curate directions.

1. D-fructose-1,6-bisphosphate D-glyceraldehyde-3-phosphate-lyase (glycerone-phosphate-forming), EC 4.1.2.13
   D-fructofuranose 1,6-bisphosphate(4-) <-> D-glyceraldehyde 3-phosphate + glycerone phosphate  (intracellular)
   Genes: Pecwa_0331 or Pecwa_0332 or Pecwa_3897

2. 2-dehydro-3-deoxy-D-gluconate-6-phosphate D-glyceraldehyde-3-phosphate-lyase, EC 4.1.2.-, 4.1.2.14
   pyruvate + D-glyceraldehyde 3-phosphate <-> 2-dehydro-3-deoxy-6-phosphonato-D-gluconate(3-)  (intracellular)
   Genes: Pecwa_2117

3. ATP:2-dehydro-3-deoxy-D-gluconate 6-phosphotransferase, EC 2.7.1.45
   H(+) + 2-dehydro-3-deoxy-6-phosphonato-D-gluconate(3-) + ADP <-> ATP + 2-dehydro-3-deoxy-D-gluconate  (intracellular)
   Genes: Pecwa_0082

4. 6-Phospho-D-gluconate hydro-lyase(2-dehydro-3-deoxy-6-phospho-D-gluconate-forming), EC 4.2.1.12
   H2O + 2-dehydro-3-deoxy-6-phosphonato-D-gluconate(3-) <-> 6-phosphonatooxy-D-gluconate  (intracellular)
   Genes: Pecwa_2771

5. 6-phospho-D-gluconate:NADP+ 2-oxidoreductase (decarboxylating), EC 1.1.1.-, 1.1.1.44
   CO(2) + D-ribulose 5-phosphate(2-) + NADPH <-> 6-phosphonatooxy-D-gluconate + NADP(+)  (intracellular)
   Genes: Pecwa_3014

6. 6-Phospho-D-glucono-1,5-lactone lactonohydrolase, EC 3.1.1.31
   H2O + 6-O-phosphono-D-glucono-1,5-lactone <-> H(+) + 6-phosphonatooxy-D-gluconate  (intracellular)
   Genes: Pecwa_3051 or Pecwa_3481

7. ATP:D-Gluconate 6-phosphotransferase, EC 2.7.1.12
   H(+) + 6-phosphonatooxy-D-gluconate + ADP <-> ATP + D-gluconate  (intracellular)
   Genes: Pecwa_2769

8. D-Glucono-1,5-lactone lactonohydrolase, EC 3.1.1.17
   H2O + D-glucono-1,5-lactone <-> H(+) + D-gluconate  (intracellular)
   Genes: Pecwa_3888

9. D-gluconate:NADP+ 2-oxidoreductase, EC 1.1.1.215
   H(+) + 2-dehydro-D-gluconate + NADPH <-> D-gluconate + NADP(+)  (intracellular)
   Genes: Pecwa_4455

10. D-Gluconate:(acceptor) 2-oxidoreductase, EC 1.1.99.3
   H(+) + D-gluconate + FAD <-> H(+) + FADH2 + 2-dehydro-D-gluconate  (intracellular)
   Genes: Pecwa_4455

11. D-glucose-6-phosphate:NADP+ 1-oxidoreductase, EC 1.1.1.49
   H(+) + 6-O-phosphono-D-glucono-1,5-lactone + NADPH <-> NADP(+) + beta-D-glucose 6-phosphate(2-)  (intracellular)
   Genes: Pecwa_2116

12. alpha-D-Glucose 6-phosphate ketol-isomerase, EC 5.1.3.15, 5.3.1.9
   alpha-D-glucose 6-phosphate(2-) <-> beta-D-glucose 6-phosphate(2-)  (intracellular)
   Genes: Pecwa_3946 or Pecwa_2260

13. 2-deoxy-D-ribose-5-phosphate acetaldehyde-lyase (D-glyceraldehyde-3-phosphate-forming), EC 4.1.2.4
   D-glyceraldehyde 3-phosphate + acetaldehyde <-> 2-deoxy-D-ribofuranose 5-phosphate(2-)  (intracellular)
   Genes: Pecwa_1951

14. R02750, EC 2.7.1.15
   H(+) + 2-deoxy-D-ribofuranose 5-phosphate(2-) + ADP <-> ATP + Deoxyribose  (intracellular)
   Genes: Pecwa_4524

15. 2-deoxy-D-ribose 1-phosphate 1,5-phosphomutase, EC 5.4.2.7
   2-deoxy-alpha-D-ribose 1-phosphate(2-) <-> 2-deoxy-D-ribofuranose 5-phosphate(2-)  (intracellular)
   Genes: Pecwa_0823

16. Sedoheptulose-7-phosphate:D-glyceraldehyde-3-phosphate glycolaldehyde transferase, EC 2.2.1.1
   sedoheptulose 7-phosphate(2-) + D-glyceraldehyde 3-phosphate <-> D-xylulose 5-phosphate(2-) + D-ribose 5-phosphate  (intracellular)
   Genes: Pecwa_0777 or Pecwa_0981 or Pecwa_2646 or Pecwa_2647 or Pecwa_3900

17. ATP:D-ribose-5-phosphate diphosphotransferase, EC 2.7.6.1
   H(+) + AMP + 5-phosphoribosyl diphosphate <-> ATP + D-ribose 5-phosphate  (intracellular)
   Genes: Pecwa_2411

18. D-Ribose 1,5-phosphomutase, EC 5.4.2.2, 5.4.2.7
   alpha-D-ribose 1-phosphate(2-) <-> D-ribose 5-phosphate  (intracellular)
   Genes: Pecwa_0823 or Pecwa_3119

19. ATP:D-ribose 5-phosphotransferase, EC 2.7.1.15
   H(+) + ADP + D-ribose 5-phosphate <-> ATP + beta-D-ribose  (intracellular)
   Genes: Pecwa_4524

20. D-ribose-5-phosphate aldose-ketose-isomerase, EC 5.3.1.20, 5.3.1.6
   D-ribulose 5-phosphate(2-) <-> D-ribose 5-phosphate  (intracellular)
   Genes: Pecwa_0983 or Pecwa_3877

21. D-Ribulose-5-phosphate 3-epimerase, EC 5.1.3.1
   D-xylulose 5-phosphate(2-) <-> D-ribulose 5-phosphate(2-)  (intracellular)
   Genes: Pecwa_4056

22. D-Fructose 6-phosphate:D-glyceraldehyde-3-phosphate glycolaldehyde transferase, EC 2.2.1.1
   D-xylulose 5-phosphate(2-) + D-erythrose 4-phosphate(2-) <-> D-glyceraldehyde 3-phosphate + beta-D-fructofuranose 6-phosphate(2-)  (intracellular)
   Genes: Pecwa_0777 or Pecwa_0981 or Pecwa_2646 or Pecwa_2647 or Pecwa_3900

23. sedoheptulose-7-phosphate:D-glyceraldehyde-3-phosphate glyceronetransferase, EC 2.2.1.2
   D-erythrose 4-phosphate(2-) + beta-D-fructofuranose 6-phosphate(2-) <-> sedoheptulose 7-phosphate(2-) + D-glyceraldehyde 3-phosphate  (intracellular)
   Genes: Pecwa_0982 or Pecwa_3859

24. ATP:D-fructose-6-phosphate 1-phosphotransferase, EC 2.7.1.11
   H(+) + D-fructofuranose 1,6-bisphosphate(4-) + ADP <-> ATP + beta-D-fructofuranose 6-phosphate(2-)  (intracellular)
   Genes: Pecwa_0138 or Pecwa_2252 or Pecwa_0173 or Pecwa_3912

25. D-Fructose-1,6-bisphosphate 1-phosphohydrolase, EC 3.1.3.11
   H2O + D-fructofuranose 1,6-bisphosphate(4-) <-> beta-D-fructofuranose 6-phosphate(2-) + phosphate  (intracellular)
   Genes: Pecwa_0173 or Pecwa_3912 or Pecwa_0138 or Pecwa_2252

26. alpha-D-Glucose 6-phosphate ketol-isomerase, EC 5.3.1.9
   beta-D-fructofuranose 6-phosphate(2-) <-> alpha-D-glucose 6-phosphate(2-)  (intracellular)
   Genes: Pecwa_3946

27. ADP:D-fructose-6-phosphate 1-phosphotransferase, EC 2.7.1.146
   H(+) + AMP + D-fructofuranose 1,6-bisphosphate(4-) <-> ADP + beta-D-fructofuranose 6-phosphate(2-)  (intracellular)
   Genes: Pecwa_0138 or Pecwa_0173 or Pecwa_2252 or Pecwa_3912

28. ATP:ribose-1,5-bisphosphate phosphotransferase, EC 2.7.4.23
   5-phosphoribosyl diphosphate + ADP <-> ATP + alpha-D-ribose 1,5-bisphosphate  (intracellular)
   Genes: Pecwa_0582

Subsystem: Pentose phosphate pathway